MapMan bin: RNA processing > pre-mRNA splicing > spliceosome assembly and disassembly > Intron-Lariat Spliceosome (ILS) complex
Species: Hordeum vulgare
Database: MapMan bin assignment (PLAZA 5.0)
Identifier: 16.2.7.3
Parent bin: RNA processing > pre-mRNA splicing > spliceosome assembly and disassembly
Child terms with annotated genes: RNA processing > pre-mRNA splicing > spliceosome assembly and disassembly > Intron-Lariat Spliceosome (ILS) complex > component ILP1 (1); RNA processing > pre-mRNA splicing > spliceosome assembly and disassembly > Intron-Lariat Spliceosome (ILS) complex > component STIPL (2); RNA processing > pre-mRNA splicing > spliceosome assembly and disassembly > Intron-Lariat Spliceosome (ILS) complex > helicase component Prp43 (1)

RNA processing > pre-mRNA splicing > spliceosome assembly and disassembly > Intron-Lariat Spliceosome (ILS) complex > component ILP1 (1):
Horvu_MOREX_5H01G739200

RNA processing > pre-mRNA splicing > spliceosome assembly and disassembly > Intron-Lariat Spliceosome (ILS) complex > component STIPL (2):
- Horvu_MOREX_2H01G197400
- Horvu_MOREX_5H01G065100

RNA processing > pre-mRNA splicing > spliceosome assembly and disassembly > Intron-Lariat Spliceosome (ILS) complex > helicase component Prp43 (1):
- Horvu_MOREX_4H01G287200
